Histidine metabolism in Mycobacterium mantenii DSM 45255
Subsystem of EMBL GEMs Mycobacterium mantenii DSM 45255, a genome-scale metabolic model of Mycobacterium mantenii DSM 45255. It holds 11 reactions and 13 genes.
The model file names no subsystems; reactions are grouped by the subsystem or pathway that their identifiers have in BiGG, VMH, KEGG or MetaCyc, so a group may be only a fragment of its pathway.

1. Allantoate amidinohydrolase  reversible, EC 3.5.3.4
   Allantoate + H2O ⇌ (-)-Ureidoglycolate + Urea  (cytosol)

2. Phosphoribosylpyrophosphate synthetase, EC 2.7.6.1
   ATP + Alpha-D-Ribose 5-phosphate ⇌ AMP + H+ + 5-Phospho-alpha-D-ribose 1-diphosphate  (cytosol)
   Genes: WP_067834148.1 or WP_083099466.1

3. ATP phosphoribosyltransferase, EC 2.4.2.17
   ATP + 5-Phospho-alpha-D-ribose 1-diphosphate → Diphosphate + 1-(5-Phosphoribosyl)-ATP  (cytosol)
   Genes: WP_083100144.1

4. Phosphoribosyl-ATP pyrophosphatase, EC 3.6.1.31
   H2O + 1-(5-Phosphoribosyl)-ATP → H+ + Diphosphate + 1-(5-Phosphoribosyl)-AMP  (cytosol)
   Genes: WP_067827988.1

5. Phosphoribosyl-AMP cyclohydrolase, EC 3.5.4.19
   H2O + 1-(5-Phosphoribosyl)-AMP → 1-(5-Phosphoribosyl)-5-[(5-phosphoribosylamino)methylideneamino]imidazole-4-carboxamide  (cytosol)
   Genes: WP_083094102.1

6. 1-(5-phosphoribosyl)-5-[(5-phosphoribosylamino)methylideneamino)imidazole-4-carboxamide isomerase, EC 5.3.1.16
   1-(5-Phosphoribosyl)-5-[(5-phosphoribosylamino)methylideneamino]imidazole-4-carboxamide ⇌ 5-[(5-phospho-1-deoxyribulos-1-ylamino)methylideneamino]-1-(5-phosphoribosyl)imidazole-4-carboxamide  (cytosol)
   Genes: WP_083094105.1

7. Imidazole-glycerol-3-phosphate synthase, EC 4.1.3.-
   L-Glutamine + 5-[(5-phospho-1-deoxyribulos-1-ylamino)methylideneamino]-1-(5-phosphoribosyl)imidazole-4-carboxamide → 5-Amino-1-(5-Phospho-D-ribosyl)imidazole-4-carboxamide + D-erythro-1-(Imidazol-4-yl)glycerol 3-phosphate + L-Glutamate + H+  (cytosol)
   Genes: WP_083094103.1

8. Imidazoleglycerol-phosphate dehydratase, EC 4.2.1.19
   D-erythro-1-(Imidazol-4-yl)glycerol 3-phosphate → H2O + 3-(Imidazol-4-yl)-2-oxopropyl phosphate  (cytosol)
   Genes: WP_083094107.1

9. Histidinol-phosphate transaminase, EC 2.6.1.9
   L-Glutamate + 3-(Imidazol-4-yl)-2-oxopropyl phosphate → 2-Oxoglutarate + L-Histidinol phosphate  (cytosol)
   Genes: WP_083094108.1 or WP_083097292.1 or WP_083099180.1

10. Histidinol-phosphatase, EC 3.1.3.15
   H2O + L-Histidinol phosphate → L-Histidinol + Phosphate  (cytosol)
   Genes: WP_083092973.1

11. Histidinol dehydrogenase, EC 1.1.1.23
   H2O + L-Histidinol + 2 NAD+ → 3 H+ + L-Histidine + 2 NADH  (cytosol)
   Genes: WP_083094109.1

Genes: WP_083100144.1, WP_083094109.1, WP_083092973.1, WP_083094108.1, WP_083097292.1, WP_083099180.1, WP_083094103.1, WP_083094107.1, WP_083094102.1, WP_067827988.1, WP_083094105.1, WP_067834148.1, WP_083099466.1